XMP biosynthesis via de novo pathway in Octadecabacter arcticus 238

Class: Purine metabolism. Proteins placed by automatic annotation (unreviewed entries).

Sub-pathway: XMP from IMP
Step 1 of 1: IMP dehydrogenase (EC 1.1.1.205). Genes: guaB (OA238_c13560, M9RID3)
  IMP + NAD(+) + H2O = XMP + NADH + H(+) [RHEA:11708]
